A KEGG organism pathway
Organism: Mesomycoplasma lagogenitalium (Prokaryotes > Bacteria > Mycoplasmatota > Mesomycoplasma)
The steps and any description are KEGG's general ones. This genome's genes are matched to them by orthology.
Only part of this genome's gene assignments is listed here.

## Reactions
  L-Methionine => S-Adenosyl-L-methionine. Orthophosphate + Diphosphate + S-Adenosyl-L-methionine <=> ATP + L-Methionine + H2O (R00177, EC 2.5.1.6). Catalysed by S-adenosylmethionine synthetase: metK (QEG99_00575).

This pathway is Cysteine and methionine metabolism - Mesomycoplasma lagogenitalium.
KEGG pathway mlag00270
Class: Metabolism > Amino acid metabolism

Cysteine and methionine are sulfur-containing amino acids. Cysteine is synthesized from serine through different pathways in different organism groups. In bacteria and plants, cysteine is converted from serine (via acetylserine) by transfer of hydrogen sulfide. In animals, methionine-derived homocysteine is used as sulfur source and its condensation product with serine (cystathionine) is converted to cysteine. Cysteine is metabolized to pyruvate in multiple routes. Methionine is an essential amino acid, which animals cannot synthesize. In bacteria and plants, methionine is synthesized from aspartate. S-Adenosylmethionine (SAM), synthesized from methionine and ATP, is a methyl group donor in many important transfer reactions including DNA methylation for regulation of gene expression. SAM may also be used to regenerate methionine in the methionine salvage pathway.
